# Nucleotide excision repair - Kosakonia oryzendophytica
KEGG pathway koo03420
Organism: Kosakonia oryzendophytica (Prokaryotes > Bacteria > Enterobacteria > Kosakonia)
Projected from a reference pathway through KEGG orthologs, so not all of it need apply to this organism.
Only part of this genome's gene assignments is listed here.
Class: Genetic Information Processing > Replication and repair

Genes
- ligB (O9K67_00510): DNA ligase (NAD+) [K01972; EC 6.5.1.2]
- ligA (O9K67_07070): DNA ligase (NAD+) [K01972; EC 6.5.1.2]
- polA (O9K67_24310): DNA polymerase I [K02335; EC 2.7.7.7]
- uvrD (O9K67_23605): ATP-dependent DNA helicase UvrD/PcrA/SRS2 [K03657; EC 5.6.2.4]
- uvrA (O9K67_22920): excinuclease ABC subunit A [K03701]
- uvrB (O9K67_16960): excinuclease ABC subunit B [K03702]
- uvrC (O9K67_09800): excinuclease ABC subunit C [K03703]
- mfd (O9K67_14975): transcription-repair coupling factor (superfamily II helicase) [K03723; EC 5.6.2.4]
